# Protein export - Haloarcula taiwanensis
KEGG pathway hta03060
Organism: Haloarcula taiwanensis (Prokaryotes > Archaea > Methanobacteriota > Haloarcula)
The steps and any description are KEGG's general ones. This genome's genes are matched to them by orthology.
Class: Genetic Information Processing > Folding, sorting and degradation

The protein export is the active transport of proteins from the cytoplasm to the exterior of the cell, or to the periplasmic compartment in Gram-negative bacteria. The sec dependent pathway is the general protein export system that transports newly synthesized proteins into or across the cell membrane. The translocation channel is formed from a conserved trimeric membrane protein complex, called the Sec61/SecY complex. The twin-arginine translocation (Tat) pathway is another protein transport system that transports folded proteins in bacteria, archaea, and chloroplasts. Many Tat systems comprise three functionally different membrane proteins, TatA, TatB, and TatC, but TatA and TatE seem to have overlapping functions, with TatA having by far the more important role.

## Genes
BVU17_10375: preprotein translocase subunit SecY [K03076]
BVU17_02160: preprotein translocase subunit SecD [K03072]
BVU17_02155: preprotein translocase subunit SecF [K03074]
BVU17_01785: signal recognition particle protein [K03106; EC 3.6.5.4]
ffs (BVU17_09315): signal recognition particle sRNA [K01983]
BVU17_01755: signal recognition particle-docking protein FtsY [K03110]
BVU17_06570: protein translocase SEC61 complex subunit gamma [K07342]
BVU17_03940: signal recognition particle protein Srp19 [K03105]
BVU17_04125: arsenic-transporting ATPase [K01551; EC 7.3.2.7, 7.3.-.-]
BVU17_06490: arsenic-transporting ATPase [K01551; EC 7.3.2.7, 7.3.-.-]
BVU17_14655: ATPase [K01551; EC 7.3.2.7, 7.3.-.-]
BVU17_05460: preprotein translocase subunit TatA [K03116]
BVU17_00625: preprotein translocase subunit TatC [K03118]
BVU17_00630: preprotein translocase subunit TatC [K03118]
BVU17_00010: S26 family signal peptidase [K13280; EC 3.4.21.89]
BVU17_00015: S26 family signal peptidase [K13280; EC 3.4.21.89]
BVU17_01200: signal peptidase I [K13280; EC 3.4.21.89]
BVU17_08040: signal peptidase I [K13280; EC 3.4.21.89]
